Organism: Arabidopsis thaliana
Source: PlantRegMap
Method: promoter motif matches that lie in conserved elements or pass the FunTFBS conservation filter

Targets with a functional binding site (FunTFBS) (59):
AT5G10700, PSRP2, AT1G78830, AT1G01240, ATSTE24, ASE3, AT1G08180, MAPKKK13, AT1G45230, AT5G48590, AT1G19660, AT5G56100, CLV2, AT2G03320, AT2G03310, PSAD-1, ADT2, AT1G33290, AFB5, LQY1, AT1G78890, LRS1, AT3G15630, AT3G05100, AT5G61590,
AT1G70270, PGY2, AT5G10710, Fes1C, AT5G02160, AT3G19800, AT1G56700, PDE312, AT5G55970, AT4G38870, PSRP5, AT3G23080, AT4G26555, AT2G24550, AT1G55960, AT4G01310, AT1G65370, FTSH11, AT3G07620, WOX11, AT4G30680, AT3G19790, AT3G56920, AT5G44080, AT3G17770,
AT2G37140, AT3G09580, AT4G10080, PTAC13, PAM68, AT4G31510, AT4G30690, AT4G17740, ELP2

Targets with a motif in a conserved element (177):
AT1G71490, AT4G14500, AT4G35750, AT5G10235, AT3G07310, pde191, AT5G33300, PrfB3, AT1G12250, AT3G15770, AT5G11580, AT4G31070, AT5G54540, AT4G34560, PYRD, AT1G18485, AT3G26890, DEG2, AT1G56220, AT1G14205, GHS1, EXO84B, AT5G14910, NACA2, APS4,
ATG8E, AT3G54210, AT4G19860, AT5G27390, AT1G14200, AT3G26720, AT5G58340, EMB1865, PDF1.4, AT5G27410, AT1G49180, AT3G02650, AT5G63480, PSRP3/1, AT2G36600, AT2G25400, AT4G34035, AT2G24380, AT3G06070, BPG2, GH9B13, CJD1, AT4G10270, NF-YC4, AT1G51400,
AT1G11300, ROPGEF11, AT1G26930, ECT6, AT2G32500, MYB116, AT5G65015, AT2G42975, AT3G20655, AT4G31075, SCO1, AT4G38410, AT5G65207, AT5G21940, AT5G27400, AT4G18950, AT5G49840, AT2G05160, AT2G45810, CRR1, AK-LYS1, CAO, AT1G65230, sks17, AT5G14900,
AT1G77500, AT4G39865, NF-YC1, AT3G62010, AT5G58330, AT2G42970, CRR22, CLC-A, AT3G07273, TBL36, AT5G18630, AT1G70820, FPS1, EMB3137, AT2G41610, AT4G31080, PORA, AT5G24490, AT1G24040, AT3G07540, PAT2, AT1G24050, AT3G63095, AT1G79529, AT3G04525,
AT1G16450, J8, AT4G14490, AT4G31265, AT3G49460, PHYLLO, AT3G10035, AT1G10740, AT2G21350, AT2G41600, DREB1A, AT1G11380, PCME, AT4G39040, AT4G32265, AT4G02220, AT4G02210, THA2, PSAN, AT2G39670, AT1G79240, CCL, AT1G49210, AT5G14110, RBL,
TIP2;2, HDG11, AT5G49555, RTL1, AT4G38405, GBF1, AT5G25310, AT4G39870, AGL79, AT3G55485, PSAL, AT3G20650, MEE14, PSBTN, AT4G31260, AT4G33945, AT5G03775, AT1G26800, AT2G34000, AT4G32270, AT2G22280, AT2G33430, AT3G59350, AT1G49200, RFC3,
AT1G13010, AT2G05310, AT3G12930, AT4G38150, AT3G24518, AT2G26500, ACHT4, AT5G62290, AT1G36350, AT1G77145, AT3G19610, CHR17, PLIM2a, AT2G45020, AT3G08740, AT3G20680, AT5G13980, AT2G24390, SHH2, PnsB4, AT1G78820, INT4, AT1G71500, AT3G05900, G6PD1,
ARF16, MIOX4

Regulon: AT1G19000 targets
Family: MYB_related
Product: Homeodomain-like superfamily protein
